Organism: Hyalangium minutum. Proteins placed by automatic annotation (unreviewed entries).

Member: alpha,alpha-trehalose-phosphate synthase (UDP-forming) (EC 2.4.1.15). Genes: DB31_1485 (A0A085WCF6)
  D-glucose 6-phosphate + UDP-alpha-D-glucose = alpha,alpha-trehalose 6-phosphate + UDP + H(+) [RHEA:18889]
Other members. Genes: DB31_8905 (A0A085WG78), DB31_7195 (A0A085WJU5)

Pathway: trehalose biosynthesis (glycan biosynthesis) in Hyalangium minutum.
